A KEGG organism pathway
Organism: Lysinibacter sp. HNR (Prokaryotes > Bacteria > Actinomycetota > Lysinibacter)
The steps and any description are KEGG's general ones. This genome's genes are matched to them by orthology.
Only part of this genome's gene assignments is listed here.

Reactions:
L-Tyrosine <=> 3-(4-Hydroxyphenyl)pyruvate. L-Tyrosine + 2-Oxoglutarate <=> 3-(4-Hydroxyphenyl)pyruvate + L-Glutamate (R00734, EC 2.6.1.1, 2.6.1.9). Catalysed by aspartate aminotransferase: FrondiHNR_02550; histidinol-phosphate aminotransferase: FrondiHNR_01320, FrondiHNR_03020, FrondiHNR_12890.
Prephenate => 3-(4-Hydroxyphenyl)pyruvate. Prephenate + NAD+ <=> 3-(4-Hydroxyphenyl)pyruvate + CO2 + NADH + H+ (R01728, EC 1.3.1.12). Catalysed by prephenate dehydrogenase: FrondiHNR_08945.

Name of this pathway: Novobiocin biosynthesis - Lysinibacter sp. HNR
KEGG pathway lyh00401
Class: Metabolism > Biosynthesis of other secondary metabolites
